# Cell division > cytokinesis > cell-plate formation > SNARE cell-plate vesicle fusion complex > Qb-SNARE component NPSN11

Organism: Cucumis sativus
Source: MapMan bin assignment (MapMan store resource 536)

Genes assigned to this bin (1):
- csav3_3g002170

Identifier: 13.4.2.3.2
Parent bin: Cell division > cytokinesis > cell-plate formation > SNARE cell-plate vesicle fusion complex
